One subsystem of AGORA2 Exiguobacterium aurantiacum DSM 6208, a genome-scale metabolic model of Exiguobacterium aurantiacum DSM 6208, version 2.01: 3 reactions and 1 gene.

reaction | equation | compartment | EC | gene rule | PMID
salicylate,NADH:oxygen oxidoreductase | 4-Hydroxymethylsalicylate + 2 H+ + NADH + O2 → 4-Hydroxymethylcatechol + CO2 + H2O + NAD+ | cytosol | 1.14.13.1 | g.241173.CDS.2207 | -
salicylate,NADH:oxygen oxidoreductase | 2 H+ + m-Cresotic acid + NADH + O2 → 4-Methylcatechol + CO2 + H2O + NAD+ | cytosol | 1.14.13.1 | g.241173.CDS.2207 | -
salicylate,NADH:oxygen oxidoreductase | 3-Methylsalicylate + 2 H+ + NADH + O2 → 3-Methylcatechol + CO2 + H2O + NAD+ | cytosol | 1.14.13.1 | g.241173.CDS.2207 | -

Subsystem: Naphthalene degradation